Carbohydrate-active enzymes of one genome, by CAZy family (locus or protein name [GenBank protein]).
Glycoside Hydrolases (GH) in 7 proteins; GlycosylTransferases (GT) in 20 proteins; Carbohydrate Esterases (CE) in 1 proteins; Carbohydrate-Binding Modules (CBM) in 5 proteins

GH3
  SAMEA3174300_01158 (NagZ) [SAY51268.1]
GH23
  SAMEA3174300_00337 [SAY50464.1]
  SAMEA3174300_02007 (SlT) [SAY52068.1]
GH23+CBM50+CBM50+CBM50
  SAMEA3174300_00374 (MltD) [SAY50499.1]
GH102
  SAMEA3174300_01822 (MltA) [SAY51896.1]
GH103
  SAMEA3174300_00969 (MltB) [SAY51085.1]
GHnc
  SAMEA3174300_01725 (RlpA) [SAY51802.1]
GT2
  SAMEA3174300_00413 (KfoC) [SAY50538.1]
  SAMEA3174300_01179 (HyaD) [SAY51289.1]
GT4
  SAMEA3174300_00088 [SAY50224.1]
  SAMEA3174300_00022 [SAY50158.1]
  SAMEA3174300_00087 [SAY50223.1]
  SAMEA3174300_00090 [SAY50226.1]
GT8
  SAMEA3174300_01178 (LgtC) [SAY51288.1]
GT9
  SAMEA3174300_01065 (RfaF) [SAY51178.1]
  SAMEA3174300_01758 (RfaC) [SAY51835.1]
GT19
  SAMEA3174300_01391 (LpxB) [SAY51490.1]
GT25
  SAMEA3174300_01177 [SAY51287.1]
  SAMEA3174300_01180 (LgtE) [SAY51290.1]
GT28
  SAMEA3174300_01586 (MurG) [SAY51676.1]
GT30
  SAMEA3174300_01768 (KdtA) [SAY51845.1]
GT51
  SAMEA3174300_01999 (MtgA) [SAY52061.1]
  SAMEA3174300_01121 (MrcA) [SAY51231.1]
GT52
  SAMEA3174300_01365 (LsT) [SAY51464.1]
GT107+GT107
  SAMEA3174300_00019 (Lipa_1) [SAY50155.1]
GT119
  SAMEA3174300_01587 (FtsW) [SAY51677.1]
  SAMEA3174300_00720 (MrdB) [SAY50837.1]
CE11
  SAMEA3174300_01761 (LpxC) [SAY51838.1]
CBM13
  SAMEA3174300_00767 [SAY50883.1]
CBM50
  SAMEA3174300_00330 (NlpD) [SAY50457.1]
  SAMEA3174300_01014 (YgaU) [SAY51130.1]
  SAMEA3174300_01899 [SAY51970.1]

The entry described above is Neisseria weaveri NCTC13585.